# Quorum sensing - Oxyplasma meridianum
KEGG pathway omr02024
Organism: Oxyplasma meridianum (Prokaryotes > Archaea > Thermoplasmatota > Oxyplasma)
Derived from the reference map by orthology, which does not show that the pathway is active here.
Only part of this genome's gene assignments is listed here.
Class: Cellular Processes > Cellular community - prokaryotes

Genes:
ribA (OXIME_000835): GTP cyclohydrolase II [K01497; EC 3.5.4.25]
OXIME_000316: aminodeoxychorismate/anthranilate synthase component II [K01658; EC 4.1.3.27]
OXIME_000602: ABC transporter ATP-binding protein [K02031]
OXIME_000601: ABC transporter ATP-binding protein [K02032]
secY (OXIME_001255): preprotein translocase subunit SecY [K03076]
ftsY (OXIME_001214): fused signal recognition particle receptor [K03110]
